Organism: Vagococcus fluvialis. Proteins placed by automatic annotation (unreviewed entries).

Member: phosphatidylglycerol--prolipoprotein diacylglyceryl transferase (EC 2.5.1.145). Genes: lgt (CBF32_05720, A0A430A7A9)
  L-cysteinyl-[prolipoprotein] + a 1,2-diacyl-sn-glycero-3-phospho-(1'-sn-glycerol) = an S-1,2-diacyl-sn-glyceryl-L-cysteinyl-[prolipoprotein] + sn-glycerol 1-phosphate + H(+) [RHEA:56712]

Pathway: lipoprotein biosynthesis (diacylglyceryl transfer) (protein modification) in Vagococcus fluvialis.
